A KEGG organism pathway
Organism: Roseobacter algicola (ex Choi et al. 2025) (nom. illeg.) (Prokaryotes > Bacteria > Alphaproteobacteria > Roseobacter)
Derived from the reference map by orthology, which does not show that the pathway is active here.
Only part of this genome's gene assignments is listed here.

## Reactions
- 2-Methylfumaryl-CoA => L-erythro-3-Methylmalyl-CoA. L-erythro-3-Methylmalyl-CoA <=> 2-Methylfumaryl-CoA + H2O (R05076, EC 4.2.1.148). Catalysed by 2-methylfumaryl-CoA hydratase: AB4K19_002140.
- (R)-Methylmalonyl-CoA <=> Succinyl-CoA (R00833, EC 5.4.99.2). Catalysed by methylmalonyl-CoA mutase: scpA (AB4K19_011120).
- Glycine => L-Serine. 5,10-Methylenetetrahydrofolate + Glycine + H2O <=> Tetrahydrofolate + L-Serine (R00945, EC 2.1.2.1). Catalysed by glycine hydroxymethyltransferase: glyA (AB4K19_013445).
- Glycine => Ammonia. Glycine + Tetrahydrofolate + NAD+ <=> 5,10-Methylenetetrahydrofolate + Ammonia + CO2 + NADH + H+ (R01221, EC 1.4.1.27). Catalysed by dihydrolipoyl dehydrogenase: lpdA (AB4K19_002055), lpdA (AB4K19_005450).
- Acetyl-CoA + Oxaloacetate <=> Citrate. Citrate + CoA <=> Acetyl-CoA + H2O + Oxaloacetate (R00351, EC 2.3.3.1). Catalysed by citrate synthase: gltA (AB4K19_008680).
- (S)-Malate <=> Oxaloacetate. (S)-Malate + NAD+ <=> Oxaloacetate + NADH + H+ (R00342, EC 1.1.1.37). Catalysed by malate dehydrogenase: mdh (AB4K19_002110).
- Acetate => Acetyl-CoA. ATP + Acetate + CoA <=> AMP + Diphosphate + Acetyl-CoA (R00235, EC 6.2.1.1). Catalysed by acetyl-CoA synthetase: acs (AB4K19_004605).

This pathway is Glyoxylate and dicarboxylate metabolism - Roseobacter algicola (ex Choi et al. 2025) (nom. illeg.).
KEGG pathway ralg00630
Class: Metabolism > Carbohydrate metabolism
